Mureine biosynthesis in Candidatus Heimdallarchaeota archaeon bin272

Genome GCA_020348965.1 (Asgardarchaeota); 1 of 11 orthologous groups present.

- Rfe, UDP-N-acetylmuramyl pentapeptide phosphotransferase/UDP-N-acetylglucosamine-1-phosphate transferase (COG0472; EC 2.7.8.13): JSV04_02525 (UCE14063.1, 347 aa)
Not found in this genome: MurA (COG0766), MurB (COG0812), MurC (COG0773), MurD (COG0771), MurE (COG0769), MurF (COG0770), MurG (COG0707), MurI (COG0796), DdlA (COG1181), Alr (COG0787)
